Organism: Lotus japonicus
Source: MapMan bin assignment (MapMan store resource 543)

Red/far red (21):
lotjagi5g1v0234300, lotjagi5g1v0324300, lotjagi5g1v0301700, lotjagi2g1v0440100, lotjagi6g1v0310300, lotjagi1g1v0067500, lotjagi1g1v0700600, lotjagi2g1v0144500, lotjagi1g1v0765100, lotjagi1g1v0394200, lotjagi3g1v0392500, lotjagi5g1v0149500, lotjagi6g1v0134400, lotjagi5g1v0098200, lotjagi6g1v0210900, lotjagi6g1v0258900, lotjagi3g1v0111500, lotjagi3g1v0153000, lotjagi3g1v0226700, lotjagi5g1v0235100, lotjagi6g1v0184600

UV-A/blue (33):
lotjagi1g1v0104800, lotjagi1g1v0145900, lotjagi1g1v0186200, lotjagi1g1v0243300, lotjagi1g1v0334500, lotjagi1g1v0392600, lotjagi1g1v0436800, lotjagi1g1v0592500, lotjagi1g1v0676100, lotjagi1g1v0723200, lotjagi2g1v0205900, lotjagi2g1v0275900_lc, lotjagi2g1v0288200, lotjagi2g1v0304500, lotjagi2g1v0308800, lotjagi2g1v0311300, lotjagi2g1v0365900, lotjagi3g1v0089700, lotjagi3g1v0276600, lotjagi3g1v0509000, lotjagi4g1v0149200, lotjagi4g1v0243700, lotjagi4g1v0420400, lotjagi4g1v0453300, lotjagi4g1v0457700,
lotjagi5g1v0036800, lotjagi5g1v0095300_lc, lotjagi5g1v0145600, lotjagi5g1v0191200, lotjagi5g1v0287700, lotjagi6g1v0005600, lotjagi6g1v0045200, lotjagi6g1v0240900

UV-B (4):
lotjagi1g1v0322900, lotjagi3g1v0082400, lotjagi4g1v0411800, lotjagi6g1v0183200

MapMan bin: External stimuli response > light
Identifier: 26.1
Parent bin: External stimuli response
Child terms with annotated genes: External stimuli response > light > red/far red light (21); External stimuli response > light > UV-A/blue light (33); External stimuli response > light > UV-B light (4)
